Protein translocation > peroxisome > importomer translocation system > cargo-receptor system
Zoysia japonica ssp. nagirizaki, MapMan bin assignment (PLAZA 5.0)

Identifier: 23.4.1.1
Parent bin: Protein translocation > peroxisome > importomer translocation system
Child terms with annotated genes: Protein translocation > peroxisome > importomer translocation system > cargo-receptor system > component Pex5 (1); Protein translocation > peroxisome > importomer translocation system > cargo-receptor system > component Pex7 (2)

Protein translocation > peroxisome > importomer translocation system > cargo-receptor system > component Pex5 (1):
- Zjn_sc00015.1.g05030.1.am.mkhc

Protein translocation > peroxisome > importomer translocation system > cargo-receptor system > component Pex7 (2):
- Zjn_sc00174.1.g00190.1.sm.mk
- Zjn_sc00047.1.g01910.1.sm.mk
